# Regulation of actin cytoskeleton - Hirundo rustica (Barn swallow)
KEGG pathway hrt04810
Organism: Hirundo rustica (Barn swallow) (Eukaryotes > Animals > Birds > Passeriformes)
The steps and any description are KEGG's general ones. This genome's genes are matched to them by orthology.
Class: Cellular Processes > Cell motility

[Interactions and regulation (reference wiring, genes placed by orthology)]
  1-Acyl-sn-glycerol 3-phosphate activates LPAR1 group (LPAR1, LPAR4, LPAR5, 120761440 [LPAR1], 120764957 [LPAR4]).
  LPAR1 group activates GNA12/GNA13.
  GNA12/GNA13 activates ARHGEF1/ARHGEF12.
  ARHGEF1/ARHGEF12 activates RHOA.
  RHOA activates ROCK1/ROCK2 and DIAPH2.
  RHOA inhibits RAC1/RAC2/RAC3.
  RAC1/RAC2/RAC3 activates IQGAP1/IQGAP3/IQGAP2, BAIAP2 and PAK1 group (PAK1, PAK2, PAK3, PAK4, PAK6, 120764542 [PAK3], 120764589 [PAK3], 120765810 [PAK3], 120765811 [PAK3], 120765814 [PAK3], 120765826 [PAK3], 120765827 [PAK3], 120765828 [PAK3], 120765834 [PAK3], 120765835 [PAK3], 120765841 [PAK3], 120761930 [PAK3], 120750162 [PAK3], 120761941 [PAK3]).
  RAC1/RAC2/RAC3 inhibits the complex of ABI2 + NCKAP1 + CYFIP2/CYFIP1.
  PAK1 group phosphorylates ARHGEF6/ARHGEF7 and LIMK1/LIMK2.
  PAK1 group inhibits MYLK3 group (MYLK3, MYLK2, MYLK, MYLK4, 120763591 [MYLK]) by phosphorylation.
  ARHGEF6/ARHGEF7 activates GIT1 and RAC1/RAC2/RAC3.
  ARHGEF6/ARHGEF7 inhibits ARHGEF1/ARHGEF12.
  GIT1 inhibits PXN.
  MYLK3 group phosphorylates MYL2 group (MYL2, MYL9, MYL10, 120758110 [MYL12], 120758125 [MYL12]).
  LIMK1/LIMK2 inhibits CFL2 by phosphorylation.
  The complex of ABI2 + NCKAP1 + CYFIP2/CYFIP1 inhibits the complex of WASF1 + BRK1.
  The complex of WASF1 + BRK1 activates ACTR2 group (ACTR2, ACTR3B, ACTR3, ARPC1A, ARPC1B, ARPC2, ARPC3, ARPC4, ARPC5, ARPC5L).
  BAIAP2 activates WASF2.
  WASF2 activates ACTR2 group.
  ROCK1/ROCK2 activates MYL2 group.
  ROCK1/ROCK2 phosphorylates SLC9A1, PIP5K1C group (PIP5K1C, PIP5K1B, PIP5K1A, PIP4K2B, PIP4K2A, PIKFYVE) and LIMK1/LIMK2.
  ROCK1/ROCK2 inhibits PPP1CA group (PPP1CA, PPP1CC, PPP1CB, PPP1R12A, PPP1R12B) by phosphorylation.
  PIP5K1C group is linked to VCL and ACTN1 via 1-Phosphatidyl-D-myo-inositol 4,5-bisphosphate/1-Phosphatidyl-1D-myo-inositol 3,4-bisphosphate.
  SLC9A1 activates EZR/RDX/MSN.
  PPP1CA group inhibits MYL2 group by dephosphorylation.
  DIAPH2 activates PFN2.
  CXCL12 activates CXCR4.
  CXCR4 activates GNA12/GNA13.
  F2 activates F2R.
  F2R activates GNA12/GNA13.
  INS activates INSRR group (INSRR, EGFR, FGFR1, FGFR2, FGFR3, FGFR4, PDGFRA, PDGFRB).
  INSRR group activates SOS2/SOS1/120748297 [SOS].
  SOS2/SOS1/120748297 [SOS] activates HRAS group (HRAS, KRAS, NRAS, RRAS2, MRAS).
  HRAS group activates BRAF/RAF1/MOS, PIK3CB group (PIK3CB, PIK3CD, PIK3CA, PIK3R2, PIK3R1, PIK3R3) and ARHGEF6.
  BRAF/RAF1/MOS phosphorylates MAP2K1/MAP2K2.
  MAP2K1/MAP2K2 phosphorylates MAPK1.
  MAPK1 inhibits ROCK1/ROCK2 by phosphorylation.
  ARHGEF6 activates RAC1/RAC2/RAC3.
  EGF group (EGF, FGF1, FGF2, FGF6, FGF7, FGF5, FGF20, FGF18, FGF10, FGF3, FGF9, FGF8, FGF16, FGF19, FGF23, PDGFA, PDGFB, PDGFC, PDGFD) activates INSRR group.
  FN1 activates ITGA1 group (ITGA1, ITGA2, ITGA2B, ITGA3, ITGA4, ITGA6, ITGA7, ITGA8, ITGA9, ITGA11, ITGAV, ITGB1, ITGB2, ITGB3, ITGB4, ITGB5, ITGB6, ITGB8).
  ITGA1 group activates SRC and the complex of CRKL/CRK + BCAR1 + PTK2.
  The complex of CRKL/CRK + BCAR1 + PTK2 activates DOCK1.
  DOCK1 activates RAC1/RAC2/RAC3.
  Acetylcholine activates BDKRB1 group (BDKRB1, BDKRB2, CHRM2, CHRM3, CHRM4, CHRM5).
  BDKRB1 group activates GNG12.
  GNG12 activates FGD3 and PAK1 group.
  FGD3 activates CDC42.
  CDC42 activates PAK1 group, IQGAP1/IQGAP3/IQGAP2, DIAPH3 and WASL.
  DIAPH3 activates BAIAP2.
  BAIAP2 activates ENAH.
  WASL activates ACTR2 group.
  KNG1 activates BDKRB1 group.
  C5 group (C5, C6, C7, C8A, C8B, C8G, C9) activates AKT1/AKT3/120748068 [AKT].
  AKT1/AKT3/120748068 [AKT] activates RGCC/120762063 [RGCC] by phosphorylation.
  RGCC/120762063 [RGCC] activates RHOA.
  VAV2 group (VAV2, VAV3, TIAM1, 120747838 [VAV]) is linked to PIK3CB group via Phosphatidylinositol-3,4,5-trisphosphate.
  VAV2 group activates RAC1/RAC2/RAC3.
  APC2/APC activates SPATA13/ARHGEF4.
  SPATA13/ARHGEF4 activates RAC1/RAC2/RAC3.
  ACTB/ACTG1/120758534 [ACTB_G1] binds ACTR2 group.
  ACTB/ACTG1/120758534 [ACTB_G1] binds CFL2, PFN2 and TMSB4X/120759254 [TMSB4].
  SSH3/SSH1/SSH2 dephosphorylates CFL2.
  MYH9/MYH11/MYH10 binds ACTB/ACTG1/120758534 [ACTB_G1] and MYL2 group.
  VCL is linked to PIP5K1C group via 1-Phosphatidyl-D-myo-inositol 4,5-bisphosphate/1-Phosphatidyl-1D-myo-inositol 3,4-bisphosphate.
  PIP5K1C group inhibits SCIN/GSN.

[Genes]
  LPAR1 (120765520): lysophosphatidic acid receptor 1 [K04289]
  120761440: lysophosphatidic acid receptor 3-like [K04289, K04291]
  120764957: lysophosphatidic acid receptor 4-like [K04275]
  LPAR4 (120765421): lysophosphatidic acid receptor 4 [K04275]
  LPAR5 (120748865): lysophosphatidic acid receptor 5 [K08390]
  CXCL12 (120755698): stromal cell-derived factor 1 isoform X1 [K10031]
  CXCR4 (120755013): C-X-C chemokine receptor type 4 [K04189]
  F2 (120754366): prothrombin [K01313; EC 3.4.21.5]
  F2R (120765400): proteinase-activated receptor 1 [K03914]
  INS (120754549): insulin [K04526]
  EGF (120753452): pro-epidermal growth factor isoform X1 [K04357]
  FGF1 (120759139): fibroblast growth factor 1 isoform X1 [K18496]
  FGF2 (120752523): fibroblast growth factor 2 [K18497]
  FGF6 (120751939): fibroblast growth factor 6 [K04358]
  FGF7 (120758896): fibroblast growth factor 7 [K04358]
  FGF5 (120752929): fibroblast growth factor 5 isoform X1 [K04358]
  FGF20 (120753076): fibroblast growth factor 20 [K04358]
  FGF18 (120759260): fibroblast growth factor 18 [K04358]
  FGF10 (120765767): fibroblast growth factor 10 [K04358]
  FGF3 (120754511): fibroblast growth factor 3 [K04358]
  FGF9 (120749413): fibroblast growth factor 9 isoform X2 [K04358]
  FGF8 (120755844): fibroblast growth factor 8 isoform X1 [K04358]
  FGF16 (120762120): fibroblast growth factor 16 [K04358]
  FGF19 (120754258): fibroblast growth factor 19 [K22603]
  FGF23 (120752329): fibroblast growth factor 23 [K22428]
  PDGFA (120759459): platelet-derived growth factor subunit A isoform X1 [K04359]
  PDGFB (120752068): platelet-derived growth factor subunit B [K17386]
  PDGFC (120752838): platelet-derived growth factor C [K05450]
  PDGFD (120749255): platelet-derived growth factor D isoform X1 [K05450]
  INSRR (120766131): insulin receptor-related protein [K05086; EC 2.7.10.1]
  EGFR (120750050): epidermal growth factor receptor isoform X1 [K04361; EC 2.7.10.1]
  FGFR1 (120764055): fibroblast growth factor receptor 1 isoform X2 [K04362; EC 2.7.10.1]
  FGFR2 (120755574): fibroblast growth factor receptor 2 isoform X1 [K05093; EC 2.7.10.1]
  FGFR3 (120752756): fibroblast growth factor receptor 3 isoform X1 [K05094; EC 2.7.10.1]
  FGFR4 (120759121): fibroblast growth factor receptor 4 [K05095; EC 2.7.10.1]
  PDGFRA (120753384): platelet-derived growth factor receptor alpha [K04363; EC 2.7.10.1]
  PDGFRB (120759145): platelet-derived growth factor receptor beta [K05089; EC 2.7.10.1]
  FN1 (120755371): fibronectin isoform X1 [K05717]
  ITGA1 (120765242): integrin alpha-1 [K06480]
  ITGA2 (120765354): integrin alpha-2 [K06481]
  ITGA2B (120763589): integrin alpha-IIb [K06476]
  ITGA3 (120748082): LOW QUALITY PROTEIN: integrin alpha-3 [K06482]
  ITGA4 (120754962): integrin alpha-4 [K06483]
  ITGA6 (120754919): integrin alpha-6 isoform X1 [K06485]
  ITGA7 (120764404): integrin alpha-7 isoform X2 [K06583]
  ITGA8 (120759826): integrin alpha-8 [K06584]
  ITGA9 (120748889): integrin alpha-9 isoform X1 [K06585]
  ITGA11 (120758953): integrin alpha-11 [K06587]
  ITGAV (120754943): integrin alpha-V [K06487]
  ITGB1 (120749084): integrin beta-1 isoform X1 [K05719]
  ITGB2 (120755000): integrin beta-2 [K06464]
  ITGB3 (120763837): integrin beta-3 isoform X1 [K06493]
  ITGB4 (120760928): integrin beta-4 isoform X1 [K06525]
  ITGB5 (120755010): integrin beta-5 [K06588]
  ITGB6 (120754992): integrin beta-6 [K06589]
  ITGB8 (120751760): integrin beta-8 [K06591]
  KNG1 (120757225): kininogen-1 [K03898]
  BDKRB1 (120754444): B1 bradykinin receptor [K03915]
  BDKRB2 (120754802): B2 bradykinin receptor [K03916]
  CHRM2 (120751470): muscarinic acetylcholine receptor M2 [K04130]
  CHRM3 (120750327): muscarinic acetylcholine receptor M3 [K04131]
  CHRM4 (120754184): muscarinic acetylcholine receptor M4 [K04132]
  CHRM5 (120754306): muscarinic acetylcholine receptor M5 [K04133]
  C5 (120761704): complement C5 [K03994]
  C6 (120765576): complement component C6 [K03995]
  C7 (120765581): complement component C7 isoform X1 [K03996]
  C8A (120756662): complement component C8 alpha chain isoform X1 [K03997]
  C8B (120756565): complement component C8 beta chain [K03998]
  C8G (120761876): complement component C8 gamma chain isoform X2 [K03999]
  C9 (120765263): complement component C9 [K04000]
  GNA12 (120759457): guanine nucleotide-binding protein subunit alpha-12 [K04346]
  GNA13 (120760940): guanine nucleotide-binding protein subunit alpha-13 isoform X1 [K04639]
  GNG12 (120756469): guanine nucleotide-binding protein G(I)/G(S)/G(O) subunit gamma-12 [K04347]
  FGD3 (120758209): FYVE, RhoGEF and PH domain-containing protein 3 isoform X1 [K05722]
  PTK2 (120762784): focal adhesion kinase 1 isoform X1 [K05725; EC 2.7.10.2]
  BCAR1 (120757726): breast cancer anti-estrogen resistance protein 1 isoform X1 [K05726]
  CRKL (120760550): crk-like protein isoform X1 [K04438]
  CRK (120761251): adapter molecule crk isoform X1 [K04438]
  DOCK1 (120755744): dedicator of cytokinesis protein 1 isoform X1 [K13708]
  SRC (120760123): proto-oncogene tyrosine-protein kinase Src isoform X1 [K05704; EC 2.7.10.2]
  120748297: son of sevenless homolog 2-like [K03099]
  SOS2 (120754130): LOW QUALITY PROTEIN: son of sevenless homolog 2 [K03099]
  SOS1 (120750235): son of sevenless homolog 1 isoform X1 [K03099]
  HRAS (120753590): GTPase HRas [K02833]
  KRAS (120751789): GTPase KRas [K07827]
  NRAS (120762833): GTPase NRas [K07828]
  RRAS2 (120754077): ras-related protein R-Ras2 [K07830]
  MRAS (120755007): ras-related protein M-Ras isoform X1 [K07831]
  ARHGEF6 (120764821): rho guanine nucleotide exchange factor 6 isoform X1 [K05729]
  PIK3CB (120757477): phosphatidylinositol 4,5-bisphosphate 3-kinase catalytic subunit beta isoform [K00922; EC 2.7.1.153]
  PIK3CD (120762378): LOW QUALITY PROTEIN: phosphatidylinositol 4,5-bisphosphate 3-kinase catalytic subunit delta isoform [K00922; EC 2.7.1.153]
  PIK3CA (120756929): phosphatidylinositol 4,5-bisphosphate 3-kinase catalytic subunit alpha isoform [K00922; EC 2.7.1.153]
  PIK3R2 (120763569): phosphatidylinositol 3-kinase regulatory subunit beta [K02649]
  PIK3R1 (120765192): phosphatidylinositol 3-kinase regulatory subunit alpha isoform X1 [K02649]
  PIK3R3 (120756367): phosphatidylinositol 3-kinase regulatory subunit gamma isoform X1 [K02649]
  120747838: LOW QUALITY PROTEIN: proto-oncogene vav-like [K05730]
  VAV2 (120761615): guanine nucleotide exchange factor VAV2 isoform X2 [K05730]
  VAV3 (120756567): guanine nucleotide exchange factor VAV3 isoform X1 [K05730]
  TIAM1 (120765479): rho guanine nucleotide exchange factor TIAM1 [K05731]
  BRAF (120751656): serine/threonine-protein kinase B-raf isoform X1 [K04365; EC 2.7.11.1]
  RAF1 (120758250): RAF proto-oncogene serine/threonine-protein kinase isoform X1 [K04366; EC 2.7.11.1]
  MOS (120754417): proto-oncogene serine/threonine-protein kinase mos [K04367; EC 2.7.11.1]
  MAP2K1 (120758598): dual specificity mitogen-activated protein kinase kinase 1 [K04368; EC 2.7.12.2]
  MAP2K2 (120763546): dual specificity mitogen-activated protein kinase kinase 2 [K04369; EC 2.7.12.2]
  MAPK1 (120760754): mitogen-activated protein kinase 1 [K04371; EC 2.7.11.24]
  120748068: RAC-beta serine/threonine-protein kinase [K04456; EC 2.7.11.1]
  AKT1 (120754015): RAC-alpha serine/threonine-protein kinase isoform X1 [K04456; EC 2.7.11.1]
  AKT3 (120749824): RAC-gamma serine/threonine-protein kinase [K04456; EC 2.7.11.1]
  RGCC (120748838): regulator of cell cycle RGCC [K26108]
  120762063: regulator of cell cycle RGCC-like [K26108]
  ARHGEF1 (120747768): rho guanine nucleotide exchange factor 1 [K12330]
  ARHGEF12 (120762502): rho guanine nucleotide exchange factor 12 isoform X1 [K07532]
  RHOA (120758077): transforming protein RhoA [K04513]
  RAC1 (120759467): ras-related C3 botulinum toxin substrate 1 [K04392]
  RAC2 (120751425): ras-related C3 botulinum toxin substrate 2 isoform X1 [K07860]
  RAC3 (120760855): ras-related C3 botulinum toxin substrate 3 [K07861]
  CDC42 (120762393): cell division control protein 42 homolog isoform X1 [K04393]
  PAK1 (120748427): serine/threonine-protein kinase PAK 1 [K04409; EC 2.7.11.1]
  PAK2 (120757077): serine/threonine-protein kinase PAK 2 [K04410; EC 2.7.11.1]
  120764542: LOW QUALITY PROTEIN: serine/threonine-protein kinase PAK 3-like [K05733; EC 2.7.11.1]
  120764589: serine/threonine-protein kinase PAK 3-like [K05733; EC 2.7.11.1]
  120765810: serine/threonine-protein kinase PAK 3-like [K05733; EC 2.7.11.1]
  120765811: serine/threonine-protein kinase PAK 3-like [K05733; EC 2.7.11.1]
  120765814: serine/threonine-protein kinase PAK 1-like [K05733; EC 2.7.11.1]
  120765826: serine/threonine-protein kinase PAK 3-like [K05733; EC 2.7.11.1]
  120765827: serine/threonine-protein kinase PAK 3-like [K05733; EC 2.7.11.1]
  120765828: serine/threonine-protein kinase PAK 3-like [K05733; EC 2.7.11.1]
  120765834: serine/threonine-protein kinase PAK 3-like [K05733; EC 2.7.11.1]
  120765835: serine/threonine-protein kinase PAK 3-like [K05733; EC 2.7.11.1]
  120765841: serine/threonine-protein kinase PAK 1-like [K05733; EC 2.7.11.1]
  120761930: serine/threonine-protein kinase PAK 3-like [K05733; EC 2.7.11.1]
  120750162: serine/threonine-protein kinase PAK 3-like [K05733; EC 2.7.11.1]
  120761941: serine/threonine-protein kinase PAK 3-like [K05733; EC 2.7.11.1]
  PAK3 (120762161): serine/threonine-protein kinase PAK 3 [K05733; EC 2.7.11.1]
  PAK4 (120747832): serine/threonine-protein kinase PAK 4 [K05734; EC 2.7.11.1]
  PAK6 (120753710): serine/threonine-protein kinase PAK 6 isoform X1 [K05735; EC 2.7.11.1]
  ARHGEF7 (120765597): rho guanine nucleotide exchange factor 7 isoform X1 [K13710]
  GIT1 (120761383): ARF GTPase-activating protein GIT1 isoform X1 [K05737]
  ROCK1 (120750173): rho-associated protein kinase 1 isoform X1 [K04514; EC 2.7.11.39]
  ROCK2 (120750590): rho-associated protein kinase 2 isoform X1 [K17388; EC 2.7.11.39]
  MYLK3 (120757561): myosin light chain kinase 3 isoform X1 [K00907; EC 2.7.11.18]
  MYLK2 (120760151): myosin light chain kinase 2, skeletal/cardiac muscle [K00907; EC 2.7.11.18]
  120763591: myosin light chain kinase, smooth muscle-like isoform X1 [K00907; EC 2.7.11.18]
  MYLK (120754873): myosin light chain kinase, smooth muscle isoform X1 [K00907; EC 2.7.11.18]
  MYLK4 (120749980): myosin light chain kinase family member 4 isoform X1 [K00907; EC 2.7.11.18]
  PPP1CA (120748088): serine/threonine-protein phosphatase PP1-alpha catalytic subunit [K06269; EC 3.1.3.16]
  PPP1CC (120760480): serine/threonine-protein phosphatase PP1-gamma catalytic subunit [K06269; EC 3.1.3.16]
  PPP1CB (120749759): serine/threonine-protein phosphatase PP1-beta catalytic subunit isoform X1 [K06269; EC 3.1.3.16]
  PPP1R12A (120752392): LOW QUALITY PROTEIN: protein phosphatase 1 regulatory subunit 12A [K06270]
  PPP1R12B (120762862): protein phosphatase 1 regulatory subunit 12B isoform X1 [K12329]
  MYL2 (120760725): myosin regulatory light chain 2, ventricular/cardiac muscle isoform [K10351]
  MYL9 (120760134): myosin regulatory light polypeptide 9 [K12755]
  MYL10 (120761219): myosin regulatory light chain 10 [K12756]
  120758110: myosin regulatory light chain 2, smooth muscle minor isoform isoform X1 [K12757]
  120758125: myosin regulatory light chain 2, smooth muscle minor isoform [K12757]
  MYH9 (120752177): myosin-9 [K10352]
  MYH11 (120759740): myosin-11 isoform X1 [K10352]
  MYH10 (120760999): myosin-10 isoform X1 [K10352]
  DIAPH2 (120764822): protein diaphanous homolog 2 isoform X1 [K05741]
  SLC9A1 (120763167): sodium/hydrogen exchanger 1 [K05742]
  PIP5K1C (120763506): phosphatidylinositol 4-phosphate 5-kinase type-1 gamma isoform X1 [K00889; EC 2.7.1.68]
  PIP5K1B (120765128): phosphatidylinositol 4-phosphate 5-kinase type-1 beta isoform X1 [K00889; EC 2.7.1.68]
  PIP5K1A (120748162): phosphatidylinositol 4-phosphate 5-kinase type-1 alpha isoform X2 [K00889; EC 2.7.1.68]
  PIP4K2B (120763864): phosphatidylinositol 5-phosphate 4-kinase type-2 beta [K00920; EC 2.7.1.149]
  PIP4K2A (120753641): phosphatidylinositol 5-phosphate 4-kinase type-2 alpha [K00920; EC 2.7.1.149]
  PIKFYVE (120755019): 1-phosphatidylinositol 3-phosphate 5-kinase isoform X1 [K00921; EC 2.7.1.150]
  LIMK1 (120761305): LIM domain kinase 1 [K05743; EC 2.7.11.1]
  LIMK2 (120760370): LIM domain kinase 2 isoform X1 [K05744; EC 2.7.11.1]
  DIAPH3 (120748568): protein diaphanous homolog 3 isoform X1 [K05745]
  BAIAP2 (120760826): brain-specific angiogenesis inhibitor 1-associated protein 2 isoform X1 [K05627]
  ENAH (120749935): protein enabled homolog isoform X1 [K05746]
  WASL (120751784): actin nucleation-promoting factor WASL isoform X1 [K23612]
  WASF2 (120763199): LOW QUALITY PROTEIN: actin-binding protein WASF2 [K05748]
  CYFIP2 (120759146): cytoplasmic FMR1-interacting protein 2 isoform X1 [K05749]
  CYFIP1 (120749382): cytoplasmic FMR1-interacting protein 1 isoform X2 [K05749]
  NCKAP1 (120755464): nck-associated protein 1 [K05750]
  ABI2 (120754880): abl interactor 2 isoform X1 [K05751]
  BRK1 (120758478): protein BRICK1 [K05752]
  WASF1 (120751123): actin-binding protein WASF1 isoform X1 [K05753]
  ACTR2 (120749920): actin-related protein 2 isoform X1 [K17260]
  ACTR3B (120754994): actin-related protein 3B [K18584]
  ACTR3 (120755166): actin-related protein 3 [K18584]
  ARPC1A (120759547): actin-related protein 2/3 complex subunit 1A [K05757]
  ARPC1B (120759548): actin-related protein 2/3 complex subunit 1B [K05757]
  ARPC2 (120755490): actin-related protein 2/3 complex subunit 2 isoform X1 [K05758]
  ARPC3 (120760594): actin-related protein 2/3 complex subunit 3 [K05756]
  ARPC4 (120758167): actin-related protein 2/3 complex subunit 4 [K05755]
  ARPC5 (120756693): actin-related protein 2/3 complex subunit 5 [K05754]
  ARPC5L (120761661): actin-related protein 2/3 complex subunit 5-like protein [K05754]
  120758534: actin, cytoplasmic type 5 [K05692]
  ACTB (120759701): actin, cytoplasmic 1 [K05692]
  ACTG1 (120760819): actin, cytoplasmic 2 [K05692]
  PFN2 (120756996): profilin-2 isoform X1 [K05759]
  PXN (120760535): paxillin isoform X1 [K05760]
  EZR (120749813): ezrin [K08007]
  RDX (120747727): radixin isoform X1 [K05762]
  MSN (120764832): moesin isoform X1 [K05763]
  120759254: thymosin beta-12-like [K05764]
  TMSB4X (120748552): thymosin beta-4 [K05764]
  CFL2 (120754141): cofilin-2 [K05765]
  SSH3 (120753704): LOW QUALITY PROTEIN: protein phosphatase Slingshot homolog 3 [K05766; EC 3.1.3.16, 3.1.3.48]
  SSH1 (120760448): protein phosphatase Slingshot homolog 1 isoform X1 [K05766; EC 3.1.3.16, 3.1.3.48]
  SSH2 (120761198): protein phosphatase Slingshot homolog 2 isoform X3 [K05766; EC 3.1.3.16, 3.1.3.48]
  VCL (120755582): vinculin isoform X1 [K05700]
  IQGAP1 (120758594): ras GTPase-activating-like protein IQGAP1 [K16848]
  IQGAP3 (120764290): ras GTPase-activating-like protein IQGAP3 isoform X1 [K05767]
  IQGAP2 (120765150): ras GTPase-activating-like protein IQGAP2 isoform X1 [K05767]
  SCIN (120755357): scinderin [K05768]
  GSN (120761849): gelsolin isoform X2 [K05768]
  ACTN1 (120753895): alpha-actinin-1 isoform X2 [K05699]
  APC2 (120763476): adenomatous polyposis coli protein 2 isoform X1 [K02085]
  APC (120765635): adenomatous polyposis coli protein [K02085]
  SPATA13 (120748077): spermatogenesis-associated protein 13 isoform X1 [K05769]
  ARHGEF4 (120757018): rho guanine nucleotide exchange factor 4 isoform X1 [K05769]

[Compounds on the reference map, across all species]
1-Acyl-sn-glycerol 3-phosphate; Acetylcholine; 1-Phosphatidyl-D-myo-inositol 4,5-bisphosphate; Phosphatidylinositol-3,4,5-trisphosphate; 1-Phosphatidyl-1D-myo-inositol 3,4-bisphosphate

[Related pathways]
  MAPK signaling pathway; Focal adhesion; Adherens junction
